Organism: Callithrix jacchus

Ligands in cell-cell communication lists:
LGI1: listed by ConnectomeDB2025; inferred from the human pair; PMID 18974846
LGI2: listed by ConnectomeDB2025; inferred from the human pair; PMID 21829378
LGI3: listed by ConnectomeDB2025; inferred from the human pair; PMID 20220021, 22405860, 38194969
LGI4: listed by ConnectomeDB2025; inferred from the human pair; PMID 18974846, 20220021

Receptor: ADAM23